D-glycero-D-manno-heptose 7-phosphate biosynthesis in Aquirufa antheringensis

Class: Carbohydrate biosynthesis. Proteins placed by automatic annotation (unreviewed entries).

Sub-pathway: D-glycero-alpha-D-manno-heptose 7-phosphate and D-glycero-beta-D-manno-heptose 7-phosphate from sedoheptulose 7-phosphate
Step 1 of 1: D-sedoheptulose-7-phosphate isomerase (EC 5.3.1.28). Genes: lpcA (EWU20_04420, A0A4Q9BDZ3)
  2 D-sedoheptulose 7-phosphate = D-glycero-alpha-D-manno-heptose 7-phosphate + D-glycero-beta-D-manno-heptose 7-phosphate [RHEA:27489]
